L-tyrosine biosynthesis in Ureibacillus manganicus DSM 26584

Class: Amino-acid biosynthesis. Proteins placed by automatic annotation (unreviewed entries).

Sub-pathway: (4-hydroxyphenyl)pyruvate from prephenate (NAD(+) route)
Step 1 of 1: prephenate dehydrogenase (EC 1.3.1.12). Genes: CD29_05450 (A0A0A3I477)
  prephenate + NAD(+) = 3-(4-hydroxyphenyl)pyruvate + CO2 + NADH [RHEA:13869]
